Organism: Methylophaga nitratireducenticrescens. Proteins placed by automatic annotation (unreviewed entries).

Member: anhydro-N-acetylmuramic acid kinase (EC 2.7.1.170). Genes: anmK (Q7A_2550, I1XLS4)
  1,6-anhydro-N-acetyl-beta-muramate + ATP + H2O = N-acetyl-D-muramate 6-phosphate + ADP + H(+) [RHEA:24952]

Pathway: 1,6-anhydro-N-acetylmuramate degradation (amino-sugar metabolism) in Methylophaga nitratireducenticrescens.
